Purine nucleoside salvage in Pyrenophora seminiperda CCB06

Class: Purine metabolism. Proteins placed by automatic annotation (unreviewed entries).

Other members. Genes: GMOD_00008557 (A0A3M7M934)
